Phosphatidylglycerol biosynthesis in Povalibacter uvarum

Class: Phospholipid metabolism. Proteins placed by automatic annotation (unreviewed entries).

Sub-pathway: phosphatidylglycerol from CDP-diacylglycerol
Step 2 of 2: phosphatidylglycerophosphatase (EC 3.1.3.27). Genes: HNQ60_000391 (A0A841HHI7)
  a 1,2-diacyl-sn-glycero-3-phospho-(1'-sn-glycero-3'-phosphate) + H2O = a 1,2-diacyl-sn-glycero-3-phospho-(1'-sn-glycerol) + phosphate [RHEA:33751]
